# Biotin metabolism - Streptomyces subrutilus
KEGG pathway ssub00780
Organism: Streptomyces subrutilus (Prokaryotes > Bacteria > Actinomycetota > Streptomyces)
Genes are placed on KEGG's reference pathway by orthology. The organism may not use every step.
Class: Metabolism > Metabolism of cofactors and vitamins

Biotin (vitamin H or vitamin B7) is the essential cofactor of biotin-dependent carboxylases, such as pyruvate carboxylase and acetyl-CoA carboxylase. Mammals cannot synthesize biotin, while in bacteria, fungi, and plants it is synthesized from pimelate thioester through different pathways. In E. coli and many organisms, pimelate thioester is derived from malonyl-ACP. The pathway starts with the methylation to malonyl-ACP methyl ester, followed by the fatty acid chain elongation cycle to form pimeloyl-ACP methyl ester, which is then demethylated to form pimeloyl-ACP. Pimeloyl-ACP is converted to biotin through the final four steps in the biotin bicyclic ring assembly, which are conserved among biotin-producing organisms. In B. subtilis, biotin is derived from pimeloyl-ACP formed by oxidative cleavage of long-chain acyl-ACPs. Some bacteria synthesize biotin from pimeloyl-CoA derived from pimelate. Biotin is covalently attached to biotin-dependent carboxylase by biotin protein ligase, also known as holocarboxylase synthase in mammals, to form an active holocarboxylase. After degradation of the biotinylated carboxylase into biocytin, it is further degraded by biotinidase to release free biotin, which is recycled in holocarboxylase synthesis. Biotin is catabolized by beta-oxidation of the valeric acid side chain or oxidation of sulfur in the heterocyclic ring.

Biotin biosynthesis, pimeloyl-ACP/CoA => biotin (module M00123, complete in this genome)
Step 1: Pimeloyl-[acyl-carrier protein] => 8-Amino-7-oxononanoate. Pimeloyl-[acyl-carrier protein] + L-Alanine <=> 8-Amino-7-oxononanoate + Acyl-carrier protein + CO2 (R10124, EC 2.3.1.47). Catalysed by 8-amino-7-oxononanoate synthase: CP968_00560, CP968_28310.
Step 2: New starting compound: Pimeloyl-CoA => 8-Amino-7-oxononanoate. Pimeloyl-CoA + L-Alanine <=> 8-Amino-7-oxononanoate + CoA + CO2 (R03210, EC 2.3.1.47). Catalysed by 8-amino-7-oxononanoate synthase: CP968_00560, CP968_28310.
Step 3: 8-Amino-7-oxononanoate => 7,8-Diaminononanoate. S-Adenosyl-L-methionine + 8-Amino-7-oxononanoate <=> S-Adenosyl-4-methylthio-2-oxobutanoate + 7,8-Diaminononanoate (R03231, EC 2.6.1.62). Catalysed by adenosylmethionine---8-amino-7-oxononanoate aminotransferase: CP968_28300.
Step 4: 7,8-Diaminononanoate => Dethiobiotin. ATP + 7,8-Diaminononanoate + CO2 <=> ADP + Orthophosphate + Dethiobiotin (R03182, EC 6.3.3.3). Catalysed by dethiobiotin synthetase: bioD (CP968_28295).
Step 5: Dethiobiotin => Biotin. Dethiobiotin + Sulfur donor + 2 S-Adenosyl-L-methionine + 2 e- + 2 H+ <=> Biotin + 2 L-Methionine + 2 5'-Deoxyadenosine (R01078, EC 2.8.1.6). Catalysed by biotin synthase: bioB (CP968_28305).

Further reactions
* Malonyl-[acp] methyl ester => 3-Ketoglutaryl-[acp] methyl ester. Malonyl-[acp] methyl ester + Malonyl-[acyl-carrier protein] <=> 3-Ketoglutaryl-[acp] methyl ester + CO2 + Acyl-carrier protein (R10115, EC 2.3.1.179). Catalysed by 3-oxoacyl-[acyl-carrier-protein] synthase II: CP968_00555, CP968_16705, CP968_22870.
* 3-Ketoglutaryl-[acp] methyl ester => 3-Hydroxyglutaryl-[acp] methyl ester. 3-Ketoglutaryl-[acp] methyl ester + NADPH + H+ <=> 3-Hydroxyglutaryl-[acp] methyl ester + NADP+ (R10116, EC 1.1.1.100). Catalysed by 3-oxoacyl-[acyl-carrier protein] reductase: CP968_00570, CP968_09205, fabG (CP968_16715), CP968_25405, fabG (CP968_25515), CP968_27880.
* Glutaryl-[acp] methyl ester => 3-Ketopimeloyl-[acp] methyl ester. Glutaryl-[acp] methyl ester + Malonyl-[acyl-carrier protein] <=> 3-Ketopimeloyl-[acp] methyl ester + CO2 + Acyl-carrier protein (R10119, EC 2.3.1.179). Catalysed by 3-oxoacyl-[acyl-carrier-protein] synthase II: CP968_00555, CP968_16705, CP968_22870.
* 3-Ketopimeloyl-[acp] methyl ester => 3-Hydroxypimeloyl-[acp] methyl ester. 3-Ketopimeloyl-[acp] methyl ester + NADPH + H+ <=> 3-Hydroxypimeloyl-[acp] methyl ester + NADP+ (R10120, EC 1.1.1.100). Catalysed by 3-oxoacyl-[acyl-carrier protein] reductase: CP968_00570, CP968_09205, fabG, CP968_25405, CP968_27880.
* 8-Amino-7-(carboxyamino)nonanoate => Dethiobiotin. 8-Amino-7-(carboxyamino)nonanoate + ATP <=> Dethiobiotin + ADP + Orthophosphate (R12934, EC 6.3.3.3). Catalysed by dethiobiotin synthetase: bioD.
* Biotin => Biotinyl-5'-AMP. ATP + Biotin <=> Diphosphate + Biotinyl-5'-AMP (R01074, EC 6.3.4.15). Catalysed by BirA family transcriptional regulator, biotin operon repressor / biotin---[acetyl-CoA-carboxylase] ligase: CP968_12975.
* Biotinyl-5'-AMP => Holo-[carboxylase]. Biotinyl-5'-AMP + Apo-[carboxylase] <=> AMP + Holo-[carboxylase] (R05145, EC 6.3.4.15). Catalysed by BirA family transcriptional regulator, biotin operon repressor / biotin---[acetyl-CoA-carboxylase] ligase: CP968_12975.

Modules complete in this genome
* Biotin biosynthesis, pimeloyl-ACP/CoA => biotin (M00123)
